Transport, Outer Membrane Porin in Pseudovibrio stylochi UST20140214 052
Subsystem of EMBL GEMs Pseudovibrio stylochi UST20140214 052, a genome-scale metabolic model of Pseudovibrio stylochi UST20140214 052. It holds 88 reactions and 3 genes.
The model file names no subsystems; reactions are grouped by the subsystem or pathway that their identifiers have in BiGG, VMH, KEGG or MetaCyc, so a group may be only a fragment of its pathway.

1. (R)-Propane-1,2-diol transport via diffusion (extracellular to periplasm)
   (R)-Propane-1,2-diol [extracellular space] <=> (R)-Propane-1,2-diol [periplasm]

2. 23cAMP transport via diffusion (extracellular to periplasm)
   2',3'-Cyclic AMP [extracellular space] <=> 2',3'-Cyclic AMP [periplasm]

3. 23cCMP transport via diffusion (extracellular to periplasm)
   2',3'-Cyclic CMP [extracellular space] <=> 2',3'-Cyclic CMP [periplasm]

4. 23cGMP transport via diffusion (extracellular to periplasm)
   2',3'-Cyclic GMP [extracellular space] <=> 2',3'-Cyclic GMP [periplasm]

5. 23cUMP transport via diffusion (extracellular to periplasm)
   2',3'-Cyclic UMP [extracellular space] <=> 2',3'-Cyclic UMP [periplasm]

6. 2,3-diaminopropionate transport via diffusion
   2,3-diaminopropionate [extracellular space] <=> 2,3-diaminopropionate [periplasm]

7. D Glycerate 2 phosphate transport via diffusion extracellular to periplasm
   D-Glycerate 2-phosphate [extracellular space] <=> D-Glycerate 2-phosphate [periplasm]
   Genes: WP_068088772.1

8. 3 hydroxyphenylacetic acid transport via diffusion extracellular to periplasm
   3 Hydroxyphenylacetic acid [extracellular space] <=> 3 Hydroxyphenylacetic acid [periplasm]
   Genes: WP_068088772.1

9. 3 Phospho D glycerate transport via diffusion extracellular to periplasm
   3-Phospho-D-glycerate [extracellular space] <=> 3-Phospho-D-glycerate [periplasm]
   Genes: WP_068088772.1

10. Cisaconitat transport via diffusion extracellular to periplasm
   Cis-Aconitate [extracellular space] <=> Cis-Aconitate [periplasm]
   Genes: WP_068088772.1

11. Acetate transport via diffusion (extracellular to periplasm)
   Acetate [extracellular space] <=> Acetate [periplasm]
   Genes: WP_068083210.1

12. Agmatine transport via diffusion (extracellular to periplasm)
   Agmatine [extracellular space] <=> Agmatine [periplasm]

13. Aminoimidazole riboside transport via diffusion extracellular to periplasm
   Aminoimidazole-riboside [extracellular space] <=> Aminoimidazole-riboside [periplasm]
   Genes: WP_068088772.1

14. GlcNAc-anhMurNAc transport via diffusion (extracellular to periplasm)
   N-Acetyl-D-glucosamine(anhydrous)N-Acetylmuramic acid [extracellular space] <=> N-Acetyl-D-glucosamine(anhydrous)N-Acetylmuramic acid [periplasm]

15. L-arabinose transport via diffusion (extracellular to periplasm)
   L-Arabinose [extracellular space] <=> L-Arabinose [periplasm]

16. L-arginine transport via diffusion (extracellular to periplasm)
   L-Arginine [extracellular space] <=> L-Arginine [periplasm]

17. Arsenite transport via diffusion (extracellular to periplasm)
   Arsenite [extracellular space] <=> Arsenite [periplasm]

18. L-aspartate transport via diffusion (extracellular to periplasm)
   L-Aspartate [extracellular space] <=> L-Aspartate [periplasm]

19. Butyrate transport via diffusion (extracellular to periplasm)
   Butyrate (n-C4:0) [extracellular space] <=> Butyrate (n-C4:0) [periplasm]
   Genes: WP_068083210.1

20. Calcium (Ca+2) transport via diffusion (extracellular to periplasm), EC 3.6.3.8
   Calcium [extracellular space] <=> Calcium [periplasm]
   Genes: WP_068083210.1

21. Cadmium (Cd+2) transport via diffusion (extracellular to periplasm)
   Cadmium [extracellular space] <=> Cadmium [periplasm]
   Genes: WP_068083210.1

22. Choline transport via diffusion (extracellular to periplasm)
   Choline [extracellular space] <=> Choline [periplasm]

23. Cellobiose transport transport via diffusion extracellular to periplasm
   Cellobiose [extracellular space] <=> Cellobiose [periplasm]
   Genes: WP_068088772.1

24. Cellobiose transport via permease
   Cellobiose [periplasm] => Cellobiose [cytosol]

25. Chloride (Cl-1) transport via diffusion (extracellular to periplasm)
   Chloride [extracellular space] <=> Chloride [periplasm]
   Genes: WP_068083210.1

26. CO2 transport via diffusion (extracellular to periplasm)
   CO2 [extracellular space] <=> CO2 [periplasm]
   Genes: WP_068083210.1

27. Cobalt (Co+2) transport via diffusion (extracellular to periplasm)
   Co2+ [extracellular space] <=> Co2+ [periplasm]
   Genes: WP_068083210.1

28. Copper (Cu+2) transport via diffusion (extracellular to periplasm)
   Cu2+ [extracellular space] <=> Cu2+ [periplasm]
   Genes: WP_068083210.1

29. D-arabinose transport via diffusion (extracellular to periplasm)
   D Arabinose [extracellular space] <=> D Arabinose [periplasm]
   Genes: WP_068088772.1

30. Deoxyribose transport via diffusion extracellular to periplasm
   Deoxyribose [extracellular space] <=> Deoxyribose [periplasm]
   Genes: WP_068088772.1

31. Ethanol transport via diffusion (extracellular to periplasm)
   Ethanol [extracellular space] <=> Ethanol [periplasm]
   Genes: WP_068083210.1

32. Iron (II) transport via diffusion (extracellular to periplasm)
   Fe2+ [extracellular space] <=> Fe2+ [periplasm]
   Genes: WP_068083210.1

33. Iron (III) transport via diffusion (extracellular to periplasm)
   Fe3+ [extracellular space] <=> Fe3+ [periplasm]
   Genes: WP_068083210.1

34. Formamide transport via diffusion extracellular to periplasm
   Formamide [extracellular space] <=> Formamide [periplasm]
   Genes: WP_068088772.1

35. Formate transport via diffusion (extracellular to periplasm)
   Formate [extracellular space] <=> Formate [periplasm]
   Genes: WP_068083210.1

36. D-fructose transport via diffusion (extracellular to periplasm)
   D-Fructose [extracellular space] <=> D-Fructose [periplasm]

37. Glycero-3-phosphocholine transport via diffusion (extracellular to periplasm)
   Sn-Glycero-3-phosphocholine [extracellular space] <=> Sn-Glycero-3-phosphocholine [periplasm]

38. Glycero-3-phospho-1-inositol transport via diffusion (extracellular to periplasm)
   Sn-Glycero-3-phospho-1-inositol [extracellular space] <=> Sn-Glycero-3-phospho-1-inositol [periplasm]

39. Glycerophosphserine transport via diffusion (extracellular to periplasm)
   Glycerophosphoserine [extracellular space] <=> Glycerophosphoserine [periplasm]

40. D-galacturonate transport via diffusion (extracellular to periplasm)
   D-Galacturonate [extracellular space] <=> D-Galacturonate [periplasm]
   Genes: WP_068083210.1

41. D-glucuronat transport via diffusion (extracellular to periplasm)
   D-Glucuronate [extracellular space] <=> D-Glucuronate [periplasm]
   Genes: WP_068083210.1

42. Glycine betaine transport via diffusion (extracellular to periplasm)
   Glycine betaine [extracellular space] <=> Glycine betaine [periplasm]

43. Glycerol-2-phosphate transport via diffusion (extracellular to periplasm)
   Glycerol 2-phosphate [extracellular space] <=> Glycerol 2-phosphate [periplasm]

44. Glycerol transport via diffusion (extracellular to periplasm)
   Glycerol [extracellular space] <=> Glycerol [periplasm]
   Genes: WP_068083210.1

45. Glycine transport via diffusion (extracellular to periplasm)
   Glycine [extracellular space] <=> Glycine [periplasm]

46. Guanosine transport via diffusion (extracellular to periplasm)
   Guanosine [extracellular space] <=> Guanosine [periplasm]

47. H2O transport via diffusion (extracellular to periplasm)
   H2O [extracellular space] <=> H2O [periplasm]
   Genes: WP_068083210.1 or WP_068087078.1 (can also be spontaneous)

48. Hydrogen transport via diffusion (extracellular to periplasm)
   H2 [extracellular space] <=> H2 [periplasm]
   Genes: WP_068083210.1

49. Proton transport via diffusion (extracellular to periplasm)
   H+ [extracellular space] <=> H+ [periplasm]
   Genes: WP_068083210.1

50. Hypoxanthine transport via diffusion (extracellular to periplasm)
   Hypoxanthine [extracellular space] <=> Hypoxanthine [periplasm]
   Genes: WP_068083210.1

51. Citrate transport via diffusion extracellular to periplasm
   Isocitrate [extracellular space] <=> Isocitrate [periplasm]
   Genes: WP_068088772.1

52. L-isoleucine transport via diffusion (extracellular to periplasm)
   L-Isoleucine [extracellular space] <=> L-Isoleucine [periplasm]
   Genes: WP_068083210.1

53. Potassium transport via diffusion (extracellular to periplasm)
   Potassium [extracellular space] <=> Potassium [periplasm]
   Genes: WP_068083210.1

54. L-leucine transport via diffusion (extracellular to periplasm)
   L-Leucine [extracellular space] <=> L-Leucine [periplasm]
   Genes: WP_068083210.1

55. L-lysine transport via diffusion (extracellular to periplasm)
   L-Lysine [extracellular space] <=> L-Lysine [periplasm]
   Genes: WP_068083210.1

56. Methanol transport via diffusion (extracellular to periplasm)
   Methanol [extracellular space] <=> Methanol [periplasm]
   Genes: WP_068083210.1

57. L-methionine transport via diffusion (extracellular to periplasm)
   L-Methionine [extracellular space] <=> L-Methionine [periplasm]

58. Magnesium (Mg+2) transport via diffusion (extracellular to periplasm)
   Magnesium [extracellular space] <=> Magnesium [periplasm]
   Genes: WP_068083210.1

59. Manganese (Mn+2) transport via diffusion (extracellular to periplasm)
   Mn2+ [extracellular space] <=> Mn2+ [periplasm]
   Genes: WP_068083210.1

60. Molybdate transport via diffusion (extracellular to periplasm)
   Molybdate [extracellular space] <=> Molybdate [periplasm]
   Genes: WP_068083210.1

61. Methanesulfonate transport via diffusion (extracellular to periplasm)
   Methanesulfonate [extracellular space] <=> Methanesulfonate [periplasm]
   Genes: WP_068083210.1

62. Sodium transport via diffusion (extracellular to periplasm)
   Sodium [extracellular space] <=> Sodium [periplasm]
   Genes: WP_068083210.1

63. Ammonia transport via diffusion (extracellular to periplasm)
   Ammonium [extracellular space] <=> Ammonium [periplasm]
   Genes: WP_068083210.1 (can also be spontaneous)

64. Nickel transport via diffusion (extracellular to periplasm)
   Nickel [extracellular space] <=> Nickel [periplasm]
   Genes: WP_068083210.1

65. Nitrite transport via diffusion (extracellular to periplasm)
   Nitrite [extracellular space] <=> Nitrite [periplasm]
   Genes: WP_068083210.1

66. Nitrate transport via diffusion (extracellular to periplasm)
   Nitrate [extracellular space] <=> Nitrate [periplasm]
   Genes: WP_068083210.1

67. Oxaloacetate transport via diffusion extracellular to periplasm, EC 5.3.2.2
   Oxaloacetate [extracellular space] <=> Oxaloacetate [periplasm]
   Genes: WP_068088772.1

68. Phenethylacetaldehyde transport via diffusion (extracellular to periplasm)
   Phenylacetaldehyde [extracellular space] <=> Phenylacetaldehyde [periplasm]

69. Phosphate transport via diffusion (extracellular to periplasm)
   Phosphate [extracellular space] <=> Phosphate [periplasm]
   Genes: WP_068083210.1

70. Propionate transport via diffusion
   Propionate (n-C3:0) [extracellular space] <=> Propionate (n-C3:0) [periplasm]
   Genes: WP_068083210.1

71. 3-phenylpropionate transport via diffusion (extracellular to periplasm)
   Phenylpropanoate [extracellular space] <=> Phenylpropanoate [periplasm]

72. L-Prolinylglycine transport via diffusion (extracellular to periplasm)
   L-Prolinylglycine [extracellular space] <=> L-Prolinylglycine [periplasm]

73. L-proline transport via diffusion (extracellular to periplasm)
   L-Proline [extracellular space] <=> L-Proline [periplasm]

74. Pyruvate transport via diffusion (extracellular to periplasm)
   Pyruvate [extracellular space] <=> Pyruvate [periplasm]
   Genes: WP_068083210.1

75. Raffinose transport transport via diffusion extracellular to periplasm
   Raffinose [extracellular space] <=> Raffinose [periplasm]
   Genes: WP_068088772.1

76. Ribose transport via diffusion (extracellular to periplasm)
   D-Ribose [extracellular space] <=> D-Ribose [periplasm]

77. Sulfate transport via diffusion (extracellular to periplasm)
   Sulfate [extracellular space] <=> Sulfate [periplasm]
   Genes: WP_068083210.1

78. Spermidine transport via diffusion (extracellular to periplasm)
   Spermidine [extracellular space] <=> Spermidine [periplasm]

79. D-tartrate transport via diffusion (extracellular to periplasm)
   D-tartrate [extracellular space] <=> D-tartrate [periplasm]

80. Tetrathionate transport via diffusion extracellular to periplasm
   Tetrathionate [extracellular space] <=> Tetrathionate [periplasm]
   Genes: WP_068088772.1

81. Trimethylamine N-oxide transport via diffusion (extracellular to periplasm)
   Trimethylamine N-oxide [extracellular space] <=> Trimethylamine N-oxide [periplasm]

82. Trimethylamine transport via diffusion (extracellular to periplasm)
   Trimethylamine [extracellular space] <=> Trimethylamine [periplasm]

83. L-tryptophan transport via diffusion (extracellular to periplasm)
   L-Tryptophan [extracellular space] <=> L-Tryptophan [periplasm]

84. Thiosulfate transport via diffusion (extracellular to periplasm)
   Thiosulfate [extracellular space] <=> Thiosulfate [periplasm]
   Genes: WP_068083210.1

85. L-tyrosine transport via diffusion (extracellular to periplasm)
   L-Tyrosine [extracellular space] <=> L-Tyrosine [periplasm]

86. UDPglucose transport via diffusion (extracellular to periplasm)
   UDPglucose [extracellular space] <=> UDPglucose [periplasm]

87. L-valine transport via diffusion (extracellular to periplasm)
   L-Valine [extracellular space] <=> L-Valine [periplasm]
   Genes: WP_068083210.1

88. Zinc (Zn+2) transport via diffusion (extracellular to periplasm)
   Zinc [extracellular space] <=> Zinc [periplasm]
   Genes: WP_068083210.1

Genes: WP_068088772.1, WP_068083210.1, WP_068087078.1